A KEGG organism pathway
Organism: Bradyrhizobium genosp. P (Prokaryotes > Bacteria > Alphaproteobacteria > Bradyrhizobium)
Projected from a reference pathway through KEGG orthologs, so not all of it need apply to this organism.

## Interactions and regulation (reference wiring, genes placed by orthology)
ptsP activates ACP2YO_04350 [ptsH]/ACP2YO_36560 [ptsH] by phosphorylation.
ACP2YO_04350 [ptsH]/ACP2YO_36560 [ptsH] activates ACP2YO_04355 [manXa] by phosphorylation.
ACP2YO_04355 [manXa] is linked to D-Mannose 6-phosphate (relation type not given).
D-Mannose is linked to ACP2YO_04355 [manXa] (relation type not given).
Nitrogen is linked to ptsN (relation type not given).

## Genes
ptsP (ACP2YO_36555): (GenBank) phosphoenolpyruvate--protein phosphotransferase [K08483; EC 2.7.3.9]
ACP2YO_04350: HPr family phosphocarrier protein [K02784]
ACP2YO_36560: HPr family phosphocarrier protein [K02784]
ACP2YO_04355: PTS sugar transporter subunit IIA [K02793; EC 2.7.1.191]
ptsP (ACP2YO_47180): (GenBank) phosphoenolpyruvate--protein phosphotransferase [K08484; EC 2.7.3.9]
ptsN (ACP2YO_00665): (GenBank) PTS IIA-like nitrogen regulatory protein PtsN [K02806; EC 2.7.1.-]

Name of this pathway: Phosphotransferase system (PTS) - Bradyrhizobium genosp. P
KEGG pathway bgep02060
Class: Environmental Information Processing > Membrane transport
